Gut microbiome atlas model msp_0156: Primary bile acid biosynthesis
Organism: unclassified Parabacteroides (metagenomic species pangenome msp_0156)
4 reactions.
The model file names no subsystems; reactions are grouped by the subsystem or pathway that their identifiers have in BiGG, VMH, KEGG or MetaCyc, so a group may be only a fragment of its pathway.

1. Taurocholate amidohydrolase, EC 3.5.1.24
   H2O + Taurocholate <-> Taurine + Cholate  (cytosol)

2. chenodeoxycholoyltaurine amidohydrolase, EC 3.5.1.24, 3.5.1.74
   H2O + Taurochenodeoxycholate <-> Taurine + Chenodiol  (cytosol)

3. Glycochenodeoxycholate amidohydrolase, EC 3.5.1.24
   H2O + Glycochenodeoxycholate <-> Glycine + Chenodiol  (cytosol)

4. Glycocholate amidohydrolase, EC 3.5.1.24
   H2O + Glycocholate <-> Glycine + Cholate  (cytosol)